# RTN4RL2
Organism: Sus scrofa

Receptors in cell-cell communication lists:
- ADGRB1: listed by ConnectomeDB2025; inferred from the human pair; PMID 30477585, 34758294
- ADGRB3: listed by ConnectomeDB2025; inferred from the human pair; PMID 34758294